# Amino acid metabolism > biosynthesis > aspartate family > aspartate-derived amino acids > homoserine kinase

Organism: Secale cereale
Source: MapMan bin assignment (PLAZA 5.0)

Genes assigned to this bin (3):
- GWHGASIY007168
- GWHGASIY011107
- GWHGASIY017501

Identifier: 4.1.2.2.5
Parent bin: Amino acid metabolism > biosynthesis > aspartate family > aspartate-derived amino acids
